A KEGG organism pathway
Organism: Fusobacterium periodonticum (Prokaryotes > Bacteria > Fusobacteriota > Fusobacterium)
Projected from a reference pathway through KEGG orthologs, so not all of it need apply to this organism.

[Reaction sequence 1]
(1) Phosphatidate => CDP-diacylglycerol. CTP + Phosphatidate <=> Diphosphate + CDP-diacylglycerol (R01799, EC 2.7.7.41). Catalysed by phosphatidate cytidylyltransferase: C4N17_06695, C4N17_05400.
(2) CDP-diacylglycerol => Phosphatidylserine. CDP-diacylglycerol + L-Serine <=> CMP + Phosphatidylserine (R01800, EC 2.7.8.8). Catalysed by CDP-diacylglycerol---serine O-phosphatidyltransferase: pssA (C4N17_00770).
(3) Phosphatidylserine => Phosphatidylethanolamine. Phosphatidylserine <=> Phosphatidylethanolamine + CO2 (R02055, EC 4.1.1.65). Catalysed by phosphatidylserine decarboxylase: C4N17_00885.

[Further reactions]
  sn-Glycero-3-phosphocholine => sn-Glycerol 3-phosphate + Choline. sn-Glycero-3-phosphocholine + H2O <=> Choline + sn-Glycerol 3-phosphate (R01030, EC 3.1.4.46). Catalysed by glycerophosphoryl diester phosphodiesterase: C4N17_02645, C4N17_08140.
  sn-Glycerol 3-phosphate <=> Glycerone phosphate. sn-Glycerol 3-phosphate + NAD+ <=> Glycerone phosphate + NADH + H+ (R00842, EC 1.1.1.94). Catalysed by glycerol-3-phosphate dehydrogenase (NAD(P)+): C4N17_08295.
  sn-Glycerol 3-phosphate <=> Glycerone phosphate. sn-Glycerol 3-phosphate + NADP+ <=> Glycerone phosphate + NADPH + H+ (R00844, EC 1.1.1.94). Catalysed by glycerol-3-phosphate dehydrogenase (NAD(P)+): C4N17_08295.
  sn-Glycerol 3-phosphate <=> Glycerone phosphate. sn-Glycerol 3-phosphate + FAD <=> Glycerone phosphate + FADH2 (R00848, EC 1.1.5.3). Catalysed by glycerol-3-phosphate dehydrogenase: C4N17_07900.
  sn-Glycerol 3-phosphate => 1-Acyl-sn-glycerol 3-phosphate. Acyl phosphate + sn-Glycerol 3-phosphate <=> 1-Acyl-sn-glycerol 3-phosphate + Orthophosphate (R12241, EC 2.3.1.275). Catalysed by acyl phosphate:glycerol-3-phosphate acyltransferase: plsY (C4N17_02160).
  Ethanolamine <=> Acetaldehyde. Ethanolamine <=> Acetaldehyde + Ammonia (R00749, EC 4.3.1.7). Catalysed by ethanolamine ammonia-lyase large subunit: C4N17_07445; ethanolamine ammonia-lyase small subunit: C4N17_07440; ethanolamine utilization protein EutA: C4N17_07450.
  sn-Glycero-3-phosphoethanolamine => Ethanolamine + sn-Glycerol 3-phosphate. sn-Glycero-3-phosphoethanolamine + H2O <=> Ethanolamine + sn-Glycerol 3-phosphate (R01470, EC 3.1.4.46). Catalysed by glycerophosphoryl diester phosphodiesterase: C4N17_02645, C4N17_08140.
  CDP-diacylglycerol => Phosphatidylglycerophosphate. CDP-diacylglycerol + sn-Glycerol 3-phosphate <=> CMP + Phosphatidylglycerophosphate (R01801, EC 2.7.8.5). Catalysed by CDP-diacylglycerol---glycerol-3-phosphate 3-phosphatidyltransferase: pgsA (C4N17_08605), C4N17_06690.
  Phosphatidylglycerophosphate => Phosphatidylglycerol. Phosphatidylglycerophosphate + H2O <=> Phosphatidylglycerol + Orthophosphate (R02029, EC 3.1.3.27). Catalysed by phosphatidylglycerophosphatase A: C4N17_02200.
  Phosphatidylglycerol => Cardiolipin. 2 Phosphatidylglycerol <=> Cardiolipin + Glycerol (R07390, EC 2.7.8.-). Catalysed by cardiolipin synthase A/B: cls (C4N17_07735).

Name of this pathway: Glycerophospholipid metabolism - Fusobacterium periodonticum
KEGG pathway fpei00564
Class: Metabolism > Lipid metabolism

[Modules complete in this genome]
  Phosphatidylethanolamine (PE) biosynthesis, PA => PS => PE (M00093)
